# Bacterial chemotaxis - Anoxybacterium hadale
KEGG pathway ahad02030
Organism: Anoxybacterium hadale (Prokaryotes > Bacteria > Clostridia > Anoxybacterium)
Derived from the reference map by orthology, which does not show that the pathway is active here.
Only part of this genome's gene assignments is listed here.
Class: Cellular Processes > Cell motility

[Interactions and regulation (reference wiring, genes placed by orthology)]
* FRZ06_18490 [mcp] activates FRZ06_11825 [cheA].

[Genes]
* fliG (FRZ06_11745): flagellar motor switch protein FliG [K02410]
* fliY (FRZ06_11685): flagellar motor switch protein FliN [K02417]
* FRZ06_18490: methyl-accepting chemotaxis protein [K03406]
* FRZ06_11825: chemotaxis protein CheA [K03407; EC 2.7.13.3]
